Organism: Larkinella knui. Proteins placed by automatic annotation (unreviewed entries).

Member: lipid IVA 3-deoxy-D-manno-octulosonic acid transferase (EC 2.4.99.12). Genes: EHT87_10915 (A0A3P1CP08)
  lipid IVA (E. coli) + CMP-3-deoxy-beta-D-manno-octulosonate = alpha-Kdo-(2->6)-lipid IVA (E. coli) + CMP + H(+) [RHEA:28066]

Pathway: LPS core biosynthesis (bacterial outer membrane biogenesis) in Larkinella knui.
